# Cell wall organisation > sporopollenin > exine wall formation > exine patterning factor (NEF1)

Organism: Vanilla planifolia
Source: MapMan bin assignment (PLAZA 5.0)

Genes assigned to this bin (1):
- HPP92_020112

Identifier: 21.8.3.2
Parent bin: Cell wall organisation > sporopollenin > exine wall formation
